L-phenylalanine degradation in Endozoicomonas numazuensis

Class: Amino-acid degradation. Proteins placed by automatic annotation (unreviewed entries).

Sub-pathway: acetoacetate and fumarate from L-phenylalanine
Step 1 of 6: phenylalanine 4-monooxygenase (EC 1.14.16.1). Genes: phhA (GZ78_22975, A0A081NCF7)
  (6R)-L-erythro-5,6,7,8-tetrahydrobiopterin + L-phenylalanine + O2 = (4aS,6R)-4a-hydroxy-L-erythro-5,6,7,8-tetrahydrobiopterin + L-tyrosine [RHEA:20273]
Step 4 of 6: homogentisate 1,2-dioxygenase (EC 1.13.11.5). Genes: hmgA (GZ78_23470, A0A081NCM2)
  homogentisate + O2 = 4-maleylacetoacetate + H(+) [RHEA:15449]

Not placed at a step:
Other members. Genes: GZ78_23475 (A0A081NCM3)
